Glycolysis in Arthrobotrys flagrans

Class: Carbohydrate degradation. Proteins placed by automatic annotation (unreviewed entries).

Sub-pathway: D-glyceraldehyde 3-phosphate and glycerone phosphate from D-glucose
Step 1 of 4: hexokinase (EC 2.7.1.1). Genes: DFL_006909 (A0A436ZUQ4)
  a D-hexose + ATP = a D-hexose 6-phosphate + ADP + H(+) [RHEA:22740]
  D-fructose + ATP = D-fructose 6-phosphate + ADP + H(+) [RHEA:16125]
Step 2 of 4: glucose-6-phosphate isomerase (EC 5.3.1.9). Genes: pgi (DFL_000991, A0A437AFV3)
  alpha-D-glucose 6-phosphate = beta-D-fructose 6-phosphate [RHEA:11816]
Step 3 of 4: 6-phosphofructokinase (EC 2.7.1.11). Genes: DFL_003562 (A0A437A262)
  beta-D-fructose 6-phosphate + ATP = beta-D-fructose 1,6-bisphosphate + ADP + H(+) [RHEA:16109]
Step 4 of 4: fructose-bisphosphate aldolase (EC 4.1.2.13). Genes: DFL_005437 (A0A436ZXD3), DFL_004660 (A0A437A556)
  beta-D-fructose 1,6-bisphosphate = D-glyceraldehyde 3-phosphate + dihydroxyacetone phosphate [RHEA:14729]

Sub-pathway: D-glyceraldehyde 3-phosphate from glycerone phosphate
Step 1 of 1: triose-phosphate isomerase (EC 5.3.1.1). Genes: DFL_004760 (A0A437A5W4)
  D-glyceraldehyde 3-phosphate = dihydroxyacetone phosphate [RHEA:18585]

Sub-pathway: pyruvate from D-glyceraldehyde 3-phosphate
Step 1 of 5: glyceraldehyde-3-phosphate dehydrogenase (phosphorylating) (EC 1.2.1.12); glyceraldehyde-3-phosphate dehydrogenase (NAD(P)(+)) (phosphorylating) (EC 1.2.1.59). Genes: DFL_000198 (A0A437AEN5)
  D-glyceraldehyde 3-phosphate + phosphate + NAD(+) = (2R)-3-phospho-glyceroyl phosphate + NADH + H(+) [RHEA:10300]
Step 3 of 5: phosphoglycerate mutase (2,3-diphosphoglycerate-dependent) (EC 5.4.2.11); phosphoglycerate mutase (2,3-diphosphoglycerate-independent) (EC 5.4.2.12). Genes: DFL_008794 (A0A436ZPT1)
  (2R)-2-phosphoglycerate = (2R)-3-phosphoglycerate [RHEA:15901]
Step 4 of 5: phosphopyruvate hydratase (EC 4.2.1.11). Genes: DFL_009023 (A0A436ZQF5)
  (2R)-2-phosphoglycerate = phosphoenolpyruvate + H2O [RHEA:10164]
Step 5 of 5: pyruvate kinase (EC 2.7.1.40). Genes: DFL_004461 (A0A437A4P7)
  pyruvate + ATP = phosphoenolpyruvate + ADP + H(+) [RHEA:18157]

Not placed at a step:
Other members. Genes: DFL_004941 (A0A437A679), DFL_002464 (A0A437AAI1)
